# Nucleotide excision repair - Marinobacterium sp. LSUCC0821
KEGG pathway marl03420
Organism: Marinobacterium sp. LSUCC0821 (Prokaryotes > Bacteria > other Gammaproteobacteria > Marinobacterium)
The steps and any description are KEGG's general ones. This genome's genes are matched to them by orthology.
Only part of this genome's gene assignments is listed here.
Class: Genetic Information Processing > Replication and repair

Genes
  ligA (HH196_07005): NAD-dependent DNA ligase LigA [K01972; EC 6.5.1.2]
  polA (HH196_08845): DNA polymerase I [K02335; EC 2.7.7.7]
  uvrD (HH196_08855): DNA helicase II [K03657; EC 5.6.2.4]
  uvrA (HH196_09415): excinuclease ABC subunit A [K03701]
  uvrB (HH196_02795): excinuclease ABC subunit B [K03702]
  uvrC (HH196_03240): excinuclease ABC subunit C [K03703]
  mfd (HH196_04120): transcription-repair coupling factor [K03723; EC 5.6.2.4]
  HH196_04800: ATP-dependent DNA helicase [K10844; EC 5.6.2.3]
